A KEGG organism pathway
Organism: Mycolicibacterium neoaurum NRRL B-3805 (Prokaryotes > Bacteria > Actinomycetota > Mycolicibacterium)
Projected from a reference pathway through KEGG orthologs, so not all of it need apply to this organism.

Reaction sequence 1
(1) Acetyl-CoA + Oxaloacetate <=> Citrate. Citrate + CoA <=> Acetyl-CoA + H2O + Oxaloacetate (R00351, EC 2.3.3.1, 2.3.3.5). Catalysed by citrate synthase: MyAD_22620, MyAD_22640; 2-methylcitrate synthase: MyAD_03840.
(2) Citrate <=> Isocitrate. Citrate <=> cis-Aconitate + H2O (R01325, EC 4.2.1.3). Catalysed by aconitate hydratase A / 2-methylisocitrate dehydratase: acnA (MyAD_13190). Then: Isocitrate <=> cis-Aconitate + H2O (R01900, EC 4.2.1.3). Catalysed by aconitate hydratase A / 2-methylisocitrate dehydratase: acnA. Alternatively: Citrate <=> Isocitrate (R01324, EC 4.2.1.3). Catalysed by aconitate hydratase A / 2-methylisocitrate dehydratase: acnA.
(3) Isocitrate => 2-Oxoglutarate. Isocitrate + NADP+ <=> Oxalosuccinate + NADPH + H+ (R01899, EC 1.1.1.42). Catalysed by isocitrate dehydrogenase: MyAD_07715. Then: Oxalosuccinate <=> 2-Oxoglutarate + CO2 (R00268, EC 1.1.1.42). Catalysed by isocitrate dehydrogenase: MyAD_07715. Alternatively: Isocitrate + NADP+ <=> 2-Oxoglutarate + CO2 + NADPH + H+ (R00267, EC 1.1.1.42). Catalysed by isocitrate dehydrogenase: MyAD_07715.
(4) 2-Oxoglutarate + Enzyme N6-(lipoyl)lysine => [Dihydrolipoyllysine-residue succinyltransferase] S-succinyldihydrolipoyllysine. 2-Oxoglutarate + Thiamin diphosphate <=> 3-Carboxy-1-hydroxypropyl-ThPP + CO2 (R00621, EC 1.2.4.2). Catalysed by multifunctional 2-oxoglutarate metabolism enzyme: kgd (MyAD_20240). Then: 3-Carboxy-1-hydroxypropyl-ThPP + Enzyme N6-(lipoyl)lysine <=> [Dihydrolipoyllysine-residue succinyltransferase] S-succinyldihydrolipoyllysine + Thiamin diphosphate (R03316, EC 1.2.4.2). Catalysed by multifunctional 2-oxoglutarate metabolism enzyme: kgd. Alternatively: 2-Oxoglutarate + Enzyme N6-(lipoyl)lysine <=> [Dihydrolipoyllysine-residue succinyltransferase] S-succinyldihydrolipoyllysine + CO2 (R01700, EC 1.2.4.2). Catalysed by multifunctional 2-oxoglutarate metabolism enzyme: kgd.
(5) [Dihydrolipoyllysine-residue succinyltransferase] S-succinyldihydrolipoyllysine <=> Succinyl-CoA + Enzyme N6-(dihydrolipoyl)lysine. Succinyl-CoA + Enzyme N6-(dihydrolipoyl)lysine <=> CoA + [Dihydrolipoyllysine-residue succinyltransferase] S-succinyldihydrolipoyllysine (R02570, EC 2.3.1.61). Catalysed by 2-oxoglutarate dehydrogenase E2 component (dihydrolipoamide succinyltransferase): MyAD_21590; multifunctional 2-oxoglutarate metabolism enzyme: kgd.
(6) Enzyme N6-(dihydrolipoyl)lysine <=> Enzyme N6-(lipoyl)lysine. Enzyme N6-(dihydrolipoyl)lysine + NAD+ <=> Enzyme N6-(lipoyl)lysine + NADH + H+ (R07618, EC 1.8.1.4). Catalysed by dihydrolipoyl dehydrogenase: MyAD_05160.
  Alternative to steps 4-5: 2-Oxoglutarate <=> Succinyl-CoA. 2 Reduced ferredoxin + Succinyl-CoA + CO2 + 2 H+ <=> 2 Oxidized ferredoxin + 2-Oxoglutarate + CoA (R01197, EC 1.2.7.11, 1.2.7.3). Catalysed by 2-oxoglutarate/2-oxoacid ferredoxin oxidoreductase subunit alpha: MyAD_18885; 2-oxoglutarate/2-oxoacid ferredoxin oxidoreductase subunit beta: MyAD_18880.
(7) Succinyl-CoA <=> Succinate. ATP + Succinate + CoA <=> ADP + Orthophosphate + Succinyl-CoA (R00405, EC 6.2.1.5). Catalysed by succinyl-CoA synthetase alpha subunit: MyAD_22085; succinyl-CoA synthetase beta subunit: MyAD_22090.
(8) Succinate <=> Fumarate. Quinone + Succinate <=> Hydroquinone + Fumarate (R02164, EC 1.3.5.1). Catalysed by succinate dehydrogenase flavoprotein subunit: sdhA (MyAD_03035), MyAD_07810; succinate dehydrogenase iron-sulfur subunit: MyAD_03030, MyAD_07805; succinate dehydrogenase cytochrome b subunit: MyAD_07820; succinate dehydrogenase membrane anchor subunit: MyAD_07815.
(9) Fumarate <=> (S)-Malate. (S)-Malate <=> Fumarate + H2O (R01082, EC 4.2.1.2). Catalysed by fumarate hydratase, class II: aspA (MyAD_21040).
(10) (S)-Malate => Oxaloacetate. (S)-Malate + NAD+ <=> Oxaloacetate + NADH + H+ (R00342, EC 1.1.1.37). Catalysed by malate dehydrogenase: MyAD_15380. Alternatively: (S)-Malate + Quinone <=> Oxaloacetate + Hydroquinone (R00361, EC 1.1.5.4). Catalysed by malate dehydrogenase (quinone): MyAD_11175, MyAD_17305.

Reaction sequence 2
(1) Pyruvate + Thiamin diphosphate => 2-(alpha-Hydroxyethyl)thiamine diphosphate. Pyruvate + Thiamin diphosphate <=> 2-(alpha-Hydroxyethyl)thiamine diphosphate + CO2 (R00014, EC 1.2.4.1). Catalysed by pyruvate dehydrogenase E1 component: MyAD_17930, MyAD_21595.
(2) 2-(alpha-Hydroxyethyl)thiamine diphosphate + Enzyme N6-(lipoyl)lysine <=> [Dihydrolipoyllysine-residue acetyltransferase] S-acetyldihydrolipoyllysine + Thiamin diphosphate (R03270, EC 1.2.4.1). Catalysed by pyruvate dehydrogenase E1 component: MyAD_17930, MyAD_21595.
(3) [Dihydrolipoyllysine-residue acetyltransferase] S-acetyldihydrolipoyllysine <=> Acetyl-CoA + Enzyme N6-(dihydrolipoyl)lysine. Acetyl-CoA + Enzyme N6-(dihydrolipoyl)lysine <=> CoA + [Dihydrolipoyllysine-residue acetyltransferase] S-acetyldihydrolipoyllysine (R02569, EC 2.3.1.12). Catalysed by pyruvate dehydrogenase E2 component (dihydrolipoyllysine-residue acetyltransferase): MyAD_17720.
  Alternative to steps 1-3: Pyruvate => Acetyl-CoA. Pyruvate + CoA + NAD+ <=> Acetyl-CoA + CO2 + NADH + H+ (R00209, EC 1.2.1.104). Catalysed by pyruvate dehydrogenase E1 component: MyAD_17930, MyAD_21595; dihydrolipoyl dehydrogenase: MyAD_05160; pyruvate dehydrogenase E2 component (dihydrolipoyllysine-residue acetyltransferase): MyAD_17720. Alternatively: 2 Reduced ferredoxin + Acetyl-CoA + CO2 + 2 H+ <=> 2 Oxidized ferredoxin + Pyruvate + CoA (R01196, EC 1.2.7.11). Catalysed by 2-oxoglutarate/2-oxoacid ferredoxin oxidoreductase subunit alpha: MyAD_18885; 2-oxoglutarate/2-oxoacid ferredoxin oxidoreductase subunit beta: MyAD_18880.
(4) Enzyme N6-(dihydrolipoyl)lysine <=> Enzyme N6-(lipoyl)lysine. Reaction R07618 (MyAD_05160), as in step 6 of reaction sequence 1.

Further reactions
  Oxaloacetate => Phosphoenolpyruvate. GTP + Oxaloacetate <=> GDP + Phosphoenolpyruvate + CO2 (R00431, EC 4.1.1.32). Catalysed by phosphoenolpyruvate carboxykinase (GTP): MyAD_02745.
  Oxaloacetate => Phosphoenolpyruvate. ITP + Oxaloacetate <=> IDP + Phosphoenolpyruvate + CO2 (R00726, EC 4.1.1.32). Catalysed by phosphoenolpyruvate carboxykinase (GTP): MyAD_02745.
  Pyruvate => Oxaloacetate. ATP + Pyruvate + HCO3- <=> ADP + Orthophosphate + Oxaloacetate (R00344, EC 6.4.1.1). Catalysed by pyruvate carboxylase: MyAD_03845, MyAD_10670.

This pathway is Citrate cycle (TCA cycle) - Mycolicibacterium neoaurum NRRL B-3805.
KEGG pathway myn00020
Class: Metabolism > Carbohydrate metabolism

Modules complete in this genome
  Citrate cycle, first carbon oxidation, oxaloacetate => 2-oxoglutarate (M00010)
  Citrate cycle, second carbon oxidation, 2-oxoglutarate => oxaloacetate (M00011)
  Gluconeogenesis, oxaloacetate => fructose-6P (M00003)
  Citrate cycle (TCA cycle, Krebs cycle) (M00009)
  Pyruvate oxidation, pyruvate => acetyl-CoA (M00307)
  Methylcitrate cycle (M00982)
